One subsystem of Corynebacterium-Pseudopelargi (paromita98/RECONSTRUCTION-OF-GENOME-SCALE-METABOLIC-MODEL), a genome-scale metabolic model of Corynebacterium pseudopelargi: 3 reactions.

reaction | equation | compartment | EC | gene rule | PMID
Acetate:CoA ligase (AMP-forming) | ATP + CoA + Acetate => PPi + H+ + AMP + Acetyl-CoA | cytosol | 6.2.1.1 | - | -
ATP:acetate adenylyltransferase | ATP + Acetate => PPi + Acetyl adenylate | cytosol | 6.2.1.1 | - | -
acetyl adenylate:CoA acetyltransferase | CoA + Acetyl adenylate => H+ + AMP + Acetyl-CoA | cytosol | 6.2.1.1 | - | -

Subsystem: colupulone and cohumulone biosynthesis